Guanine degradation in Albidovulum aquaemixtae

Class: Purine metabolism. Proteins placed by automatic annotation (unreviewed entries).

Sub-pathway: xanthine from guanine
Step 1 of 1: guanine deaminase (EC 3.5.4.3). Genes: guaD (DEA8626_02092, A0A2R8B7S3)
  guanine + H2O + H(+) = xanthine + NH4(+) [RHEA:14665]
